Tricarboxylic acid cycle in Leeia aquatica

Class: Carbohydrate metabolism. Proteins placed by automatic annotation (unreviewed entries).

Sub-pathway: (S)-malate from fumarate
Step 1 of 1: fumarate hydratase (EC 4.2.1.2). Genes: fumC (HF682_02005, A0A847SDA7)
  (S)-malate = fumarate + H2O [RHEA:12460]

Sub-pathway: isocitrate from oxaloacetate
Step 1 of 2: citrate synthase (unknown stereospecificity) (EC 2.3.3.16); citrate (Si)-synthase (EC 2.3.3.1). Genes: gltA (HF682_10895, A0A847SEF2)
  oxaloacetate + acetyl-CoA + H2O = citrate + CoA + H(+) [RHEA:16845]
Step 1 of 2: citrate synthase (unknown stereospecificity) (EC 2.3.3.16); citrate (Si)-synthase (EC 2.3.3.1); 2-methylcitrate synthase (EC 2.3.3.5). Genes: prpC (HF682_10955, A0A847RWZ5)
  oxaloacetate + acetyl-CoA + H2O = citrate + CoA + H(+) [RHEA:16845]
  propanoyl-CoA + oxaloacetate + H2O = (2S,3S)-2-methylcitrate + CoA + H(+) [RHEA:23780]
Step 2 of 2: aconitate hydratase (EC 4.2.1.3). Genes: acnA (HF682_00565, A0A847S1P5)
  citrate = D-threo-isocitrate [RHEA:10336]

Sub-pathway: succinate from succinyl-CoA (ligase route)
Step 1 of 1: succinate--CoA ligase (ADP-forming) (EC 6.2.1.5); succinate--CoA ligase (GDP-forming) (EC 6.2.1.4). Genes: sucD (HF682_10870, A0A847S6Y5), sucC (HF682_10875, A0A847S9X1)
  succinate + ATP + CoA = succinyl-CoA + ADP + phosphate [RHEA:17661]
  GTP + succinate + CoA = succinyl-CoA + GDP + phosphate [RHEA:22120]

Not placed at a step:
Other members. Genes: HF682_14630 (A0A847RZ45)
